EMBL GEMs Azoarcus toluclasticus ATCC 700605 MF63: Vitamins and Cofactor Biosynthesis
Organism: Azoarcus toluclasticus ATCC 700605 MF63
7 reactions and 5 genes.
The model file names no subsystems; reactions are grouped by the subsystem or pathway that their identifiers have in BiGG, VMH, KEGG or MetaCyc, so a group may be only a fragment of its pathway.

1. Acyl Carrier Protein Synthase, EC 3.6.1.-
   Coenzyme A + H2O → 2 H+ + Pantetheine 4'-phosphate + Adenosine 3',5'-bisphosphate  (cytosol)
   Genes: WP_018991210.1

2. Hydroxymethylpyrimidine kinase (CTP)
   4-Amino-5-hydroxymethyl-2-methylpyrimidine + CTP → 4-Amino-2-methyl-5-phosphomethylpyrimidine + CDP + H+  (cytosol)
   Genes: WP_026295647.1

3. Hydroxymethylpyrimidine kinase (UTP)
   4-Amino-5-hydroxymethyl-2-methylpyrimidine + UTP → 4-Amino-2-methyl-5-phosphomethylpyrimidine + H+ + UDP  (cytosol)
   Genes: WP_026295647.1

4. Hydroxymethylpyrimidine kinase (GTP)
   4-Amino-5-hydroxymethyl-2-methylpyrimidine + GTP → 4-Amino-2-methyl-5-phosphomethylpyrimidine + GDP + H+  (cytosol)
   Genes: WP_026295647.1

5. 2C-methyl-D-erythritol 2,4 cyclodiphosphate dehydratase
   2-C-methyl-D-erythritol 2,4-cyclodiphosphate + H+ + Ferredoxin (reduced form 4:2) → 1-hydroxy-2-methyl-2-(E)-butenyl 4-diphosphate + H2O + Ferredoxin (oxidized form 4:2)  (cytosol)
   Genes: WP_018989033.1

6. 5,10-methylenetetrahydrofolate reductase (FADH2), EC 1.7.99.5
   Flavin adenine dinucleotide reduced + H+ + 5,10-Methylenetetrahydrofolate → 5-Methyltetrahydrofolate + Flavin adenine dinucleotide oxidized  (cytosol)
   Genes: WP_018992441.1

7. Phosphopantothenate-cysteine ligase, EC 6.3.2.5
   D-4'-Phosphopantothenate + CTP + L-Cysteine → N-((R)-4-Phosphopantothenoyl)-L-cysteine + CDP + H+ + Phosphate  (cytosol)
   Genes: WP_018990827.1

Genes: WP_018991210.1, WP_026295647.1, WP_018989033.1, WP_018992441.1, WP_018990827.1